L-histidine biosynthesis in Allosphingosinicella flava

Class: Amino-acid biosynthesis. Proteins placed by automatic annotation (unreviewed entries).

Sub-pathway: L-histidine from 5-phospho-alpha-D-ribose 1-diphosphate
Step 1 of 9: ATP phosphoribosyltransferase (EC 2.4.2.17). Genes: hisG (IC614_08175, A0A7T2GI56)
  1-(5-phospho-beta-D-ribosyl)-ATP + diphosphate = 5-phospho-alpha-D-ribose 1-diphosphate + ATP [RHEA:18473]
Step 3 of 9: phosphoribosyl-AMP cyclohydrolase (EC 3.5.4.19); phosphoribosyl-ATP diphosphatase (EC 3.6.1.31). Genes: hisI (IC614_08205, A0A7T2GM34)
  1-(5-phospho-beta-D-ribosyl)-5'-AMP + H2O = 1-(5-phospho-beta-D-ribosyl)-5-[(5-phospho-beta-D-ribosylamino)methylideneamino]imidazole-4-carboxamide [RHEA:20049]
  1-(5-phospho-beta-D-ribosyl)-ATP + H2O = 1-(5-phospho-beta-D-ribosyl)-5'-AMP + diphosphate + H(+) [RHEA:22828]
Step 4 of 9: 1-(5-phosphoribosyl)-5-[(5-phosphoribosylamino)methylideneamino]imidazole-4-carboxamide isomerase (EC 5.3.1.16). Genes: hisA (IC614_08195, A0A7T2GI91)
  1-(5-phospho-beta-D-ribosyl)-5-[(5-phospho-beta-D-ribosylamino)methylideneamino]imidazole-4-carboxamide = 5-[(5-phospho-1-deoxy-D-ribulos-1-ylimino)methylamino]-1-(5-phospho-beta-D-ribosyl)imidazole-4-carboxamide [RHEA:15469]
Step 5 of 9: imidazole glycerol-phosphate synthase (EC 4.3.2.10). Genes: hisF (IC614_08200, A0A7T2GI72), hisF (IC614_08750, A0A7T2GIE3)
  5-[(5-phospho-1-deoxy-D-ribulos-1-ylimino)methylamino]-1-(5-phospho-beta-D-ribosyl)imidazole-4-carboxamide + L-glutamine = D-erythro-1-(imidazol-4-yl)glycerol 3-phosphate + 5-amino-1-(5-phospho-beta-D-ribosyl)imidazole-4-carboxamide + L-glutamate + H(+) [RHEA:24793]
Step 5 of 9: imidazole glycerol-phosphate synthase (EC 4.3.2.10); glutaminase (EC 3.5.1.2). Genes: hisH (IC614_08190, A0A7T2GIU4), hisH (IC614_08745, A0A7T2LLE8)
  5-[(5-phospho-1-deoxy-D-ribulos-1-ylimino)methylamino]-1-(5-phospho-beta-D-ribosyl)imidazole-4-carboxamide + L-glutamine = D-erythro-1-(imidazol-4-yl)glycerol 3-phosphate + 5-amino-1-(5-phospho-beta-D-ribosyl)imidazole-4-carboxamide + L-glutamate + H(+) [RHEA:24793]
  L-glutamine + H2O = L-glutamate + NH4(+) [RHEA:15889]
Step 6 of 9: imidazoleglycerol-phosphate dehydratase (EC 4.2.1.19). Genes: hisB (IC614_08185, A0A7T2GLY5)
  D-erythro-1-(imidazol-4-yl)glycerol 3-phosphate = 3-(imidazol-4-yl)-2-oxopropyl phosphate + H2O [RHEA:11040]
Step 9 of 9: histidinol dehydrogenase (EC 1.1.1.23). Genes: hisD (IC614_08180, A0A7T2GIH1)
  L-histidinol + 2 NAD(+) + H2O = L-histidine + 2 NADH + 3 H(+) [RHEA:20641]
